TCA cycle in Melioribacter roseus P3M-2

Genome GCF_000279145.1 (Other_Bacteria); 11 of 16 orthologous groups present.

- GltA, Citrate synthase (COG0372; EC 2.3.3.16): MROS_RS14520 (WP_014857486.1, 436 aa)
- AcnA, Aconitase A (COG1048; EC 4.2.1.3): MROS_RS07770 (WP_014856178.1, 753 aa), MROS_RS11450 (WP_014856882.1, 660 aa)
- IcdM, Isocitrate dehydrogenase (COG2838; EC 1.1.1.42): MROS_RS07265 (WP_014856081.1, 740 aa)
- LeuB, Isocitrate dehydrogenase (COG0473; EC 1.1.1.42): MROS_RS01250 (WP_014854917.1, 364 aa), MROS_RS11465 (WP_014856885.1, 392 aa)
- SucD, Succinyl-CoA synthetase, alpha subunit (COG0074; EC 6.2.1.5): MROS_RS13955 (WP_014857373.1, 297 aa)
- SucC, Succinyl-CoA synthetase, beta subunit (COG0045; EC 6.2.1.5): MROS_RS04375 (WP_014855522.1, 403 aa)
- SdhA, Succinate dehydrogenase, flavoprotein subunit (COG1053; EC 1.3.5.1): MROS_RS02405 (WP_041355746.1, 636 aa)
- SdhB/FrdB, Succinate dehydrogenase, Fe-S protein subunit (COG0479; EC 1.3.5.1): MROS_RS02400 (WP_014855137.1, 256 aa)
- FumC, Fumarase hydratase, class II (COG0114; EC 4.2.1.2): MROS_RS00940 (WP_014854859.1, 464 aa)
- Mdh, Malate dehydrogenase (COG0039; EC 1.1.1.37): MROS_RS14655 (WP_014857512.1, 321 aa)
- AllD, Malate dehydrogenase (COG2055; EC 1.1.1.37): MROS_RS12035 (WP_014856999.1, 330 aa)
Not found in this genome: AcnB (COG1049), Icd (COG0538), SucA (COG0567), TtdA (COG1951), FumA (COG1838)
